Organism: Mus musculus
Source: Rat Genome Database disease ontology annotations
Evidence codes: ISO sequence orthology

Genes annotated directly (73):
- Abca4 (ATP-binding cassette, sub-family A member 4): ISO from ClinVar PMID:10958761
- Aipl1 (aryl hydrocarbon receptor-interacting protein-like 1): ISO from ClinVar PMID:25741868
- Alms1 (ALMS1, centrosome and basal body associated): ISO from ClinVar PMID:25741868
- Apaf1 (apoptotic peptidase activating factor 1): ISO from CTD PMID:9753320
- Apc (APC, WNT signaling pathway regulator): ISO from CTD PMID:16938888
- Arl6 (ADP-ribosylation factor-like 6): ISO from ClinVar PMID:15258860
- Atp6ap1 (ATPase, H+ transporting, lysosomal accessory protein 1): ISO from ClinVar PMID:28492532
- Bmpr1a (bone morphogenetic protein receptor, type 1A): ISO from CTD PMID:15804571
- Bmpr1b (bone morphogenetic protein receptor, type 1B): ISO from CTD PMID:15804571
- Cacna1a (calcium channel, voltage-dependent, P/Q type, alpha 1A subunit): ISO from ClinVar PMID:25741868
- Cacna1c (calcium channel, voltage-dependent, L type, alpha 1C subunit): ISO from ClinVar PMID:23861362
- Cacna1f (calcium channel, voltage-dependent, alpha 1F subunit): ISO from ClinVar PMID:25741868
- Camk2a (calcium/calmodulin-dependent protein kinase II alpha): ISO from ClinVar PMID:28135719
- Camk2b (calcium/calmodulin-dependent protein kinase II, beta): ISO from ClinVar PMID:25741868
- Cbs (cystathionine beta-synthase): ISO from ClinVar PMID:10363126
- Cdh2 (cadherin 2): ISO from ClinVar PMID:25741868
- Cdh23 (cadherin related 23 (otocadherin)): ISO from ClinVar PMID:18429043
- Cnga3 (cyclic nucleotide gated channel alpha 3): ISO from ClinVar PMID:14757870
- Col17a1 (collagen, type XVII, alpha 1): ISO from ClinVar PMID:25741868
- Col4a1 (collagen, type IV, alpha 1): ISO from CTD PMID:20385946
- Col5a2 (collagen, type V, alpha 2): ISO PMID:16431952
- Crb1 (crumbs family member 1, photoreceptor morphogenesis associated): ISO from ClinVar PMID:25741868
- Crppa (CDP-L-ribitol pyrophosphorylase A): ISO from CTD PMID:22522421
- Cyp1b1 (cytochrome P450, family 1, subfamily b, polypeptide 1): ISO from ClinVar PMID:10655546
- Diaph1 (diaphanous related formin 1): ISO from ClinVar PMID:28492532
- Ep300 (E1A binding protein p300): ISO from ClinVar PMID:28492532
- Foxc1 (forkhead box C1): ISO from ClinVar PMID:14506133
- Frem1 (Fras1 related extracellular matrix protein 1): ISO from CTD PMID:23221805
- Fyco1 (FYVE and coiled-coil domain containing 1): ISO from ClinVar PMID:21636066
- Gjb2 (gap junction protein, beta 2): ISO from ClinVar PMID:25741868
- Ift122 (intraflagellar transport 122): ISO from CTD PMID:20493458
- Jag1 (jagged 1): ISO from CTD PMID:12022040
- Kmt2a (lysine (K)-specific methyltransferase 2A): ISO from ClinVar PMID:28492532
- Lrat (lecithin-retinol acyltransferase (phosphatidylcholine-retinol-O-acyltransferase)): ISO from ClinVar PMID:25741868
- Lrp4 (low density lipoprotein receptor-related protein 4): ISO from ClinVar PMID:25741868
- Mcub (mitochondrial calcium uniporter dominant negative beta subunit): ISO from ClinVar PMID:25741868
- Mug5 (murinoglobulin 5): ISO from ClinVar PMID:25741868
- Myoc (myocilin): ISO from ClinVar PMID:11004290
- Ndst1 (N-deacetylase/N-sulfotransferase (heparan glucosaminyl) 1): ISO from CTD PMID:16020517
- Ndufa12 (NADH:ubiquinone oxidoreductase subunit A12): ISO from ClinVar PMID:21617257
- Ocrl (OCRL, inositol polyphosphate-5-phosphatase): ISO from ClinVar PMID:25741868
- Pax6 (paired box 6): ISO PMID:10441571; ISO PMID:12721955
- Pcgf2 (polycomb group ring finger 2): ISO from ClinVar PMID:25533962
- Pde6c (phosphodiesterase 6C, cGMP specific, cone, alpha prime): ISO from ClinVar PMID:25741868
- Pex6 (peroxisomal biogenesis factor 6): ISO from ClinVar PMID:15542397
- Ptpn11 (protein tyrosine phosphatase, non-receptor type 11): ISO from ClinVar PMID:11992261
- Rax (retina and anterior neural fold homeobox): ISO from CTD PMID:27941970
- Rpe65 (retinal pigment epithelium 65): ISO from ClinVar PMID:15024725
- Rpgrip1 (retinitis pigmentosa GTPase regulator interacting protein 1): ISO from ClinVar PMID:24123792
- Sh3pxd2b (SH3 and PX domains 2B): ISO from CTD PMID:19669234
- Shh (sonic hedgehog signaling molecule): ISO from CTD PMID:24973920
- Slc13a5 (solute carrier family 13 (sodium-dependent citrate transporter), member 5): ISO from ClinVar PMID:25741868
- Slc25a46 (solute carrier family 25, member 46): ISO from ClinVar PMID:25741868
- Slc38a8 (solute carrier family 38, member 8): ISO from ClinVar PMID:25741868
- Smarca4 (SWI/SNF related, matrix associated, actin dependent regulator of chromatin, subfamily a, member 4): ISO from ClinVar PMID:10601012
- Snap25 (synaptosomal-associated protein 25): ISO from ClinVar PMID:25741868
- Sox2 (SRY (sex determining region Y)-box 2): ISO PMID:19471311; ISO PMID:19921648
- Sptan1 (spectrin alpha, non-erythrocytic 1): ISO from ClinVar PMID:28492532
- Surf1 (surfeit gene 1): ISO from ClinVar PMID:10443880
- Tfap2a (transcription factor AP-2, alpha): ISO from CTD PMID:19685247
- Tgfb2 (transforming growth factor, beta 2): ISO from CTD PMID:9217007
- Tgfbr2 (transforming growth factor, beta receptor II): ISO from CTD PMID:16885183
- Tmem67 (transmembrane protein 67): ISO from ClinVar PMID:19574260
- Trpm6 (transient receptor potential cation channel, subfamily M, member 6): ISO from ClinVar PMID:32581362
- Trpv4 (transient receptor potential cation channel, subfamily V, member 4): ISO from ClinVar PMID:28492532
- Tsc2 (TSC complex subunit 2): ISO from ClinVar PMID:25741868
- Tubb3 (tubulin, beta 3 class III): ISO from ClinVar PMID:18414213
- Tyr (tyrosinase): ISO from ClinVar PMID:16098056
- Ube3a (ubiquitin protein ligase E3A): ISO from ClinVar PMID:25212744
- Ush2a (usherin): ISO from ClinVar PMID:25741868
- Vars2 (valyl-tRNA synthetase 2, mitochondrial): ISO from ClinVar PMID:25741868
- Vmn2r17 (vomeronasal 2, receptor 17): ISO from ClinVar PMID:16199547
- Vsx1 (visual system homeobox 1): ISO from CTD PMID:15051220

Genes annotated directly: ISO from ClinVar (10):
- Ahi1 (Abelson helper integration site 1)
- Dync1h1 (dynein cytoplasmic 1 heavy chain 1)
- Fgd1 (FYVE, RhoGEF and PH domain containing 1)
- Gab1 (growth factor receptor bound protein 2-associated protein 1)
- Gnat2 (G protein subunit alpha transducin 2)
- Nyx (nyctalopin)
- Rbp4 (retinol binding protein 4, plasma)
- Rp2 (retinitis pigmentosa 2 homolog)
- Setd5 (SET domain containing 5)
- Smc1a (structural maintenance of chromosomes 1A)

Further genes annotated to more specific terms (291):
Smad6, Fancd2, Atoh7, Wdr81, Asph, Nphp1, Fadd, Tmem208, Capn15, Med25, Yap1, Kif1a, Fras1, Kmt2d, Wt1, Pitx3, Adamts17, Adamts18, Crebbp, Rarg, Dab1, Eya1, Zdbf2, Puf60, E330023G01Rik,
Cdkn2a, Sall4, Ndp, Hnrnpu, Stau2, Pitx2, Ogt, Lamb1, Med13l, Nhej1, Arhgap6, Tmem98, Lsm10, Actb, Shoc2, Gdf3, Elp4, Sox6, Chuk, Vsx2, Kif11, Prr12, Alx1, Nmnat1, Sema3e,
Nf2, Grip1, Sall2, Fbn1, Mmachc, Med23, Zfp469, Zfp408, Ttc21b, Shank3, Arl13b, Notch2, Pde6d, Ryr1, Nars2, Foxl2, Trim44, Cdc45, Ctc1, Maz, Disp1, Tbce, Frmd5, Vax1, Ppp2r5c,
Hmgn2, Slbp, Myrf, Ift172, Aff4, Hmgb3, Chrnb2, Ralbp1, Col11a2, Masp1, Ptch1, Braf, Itpr1, C1qtnf5, Fat4, Arhgef12, Sin3b, Rarb, Aldh7a1, Grcc10, Six6, Ndufb11, Gli2, Pitrm1, C2cd3,
Igbp1, Lrp5, Ripk4, Slc19a2, Tspan12, Myo18b, Foxe3, Scn4a, Sos1, Frem2, Chd7, Inpp5e, Cenpf, Heatr6, Prdm5, Hdac6, Srd5a3, Cep290, Myh10, Flna, Colec11, Bfsp1, Parp6, Katnip, Notch1,
B3glct, Aldh1a3, Irf6, Gclc, Hspg2, Brpf1, Bmp4, Traf7, Setd1a, Sec24d, Lonp1, Smoc1, Arid1b, Twist2, Ppp2r5d, Kras, Tbx1, Tlcd3a, Nipbl, Ppp2r1a, Bckdk, Magel2, Mid1, Nr6a1, Zbtb18,
Cdh11, Clcn4, Wac, Mmp1a, Kif21a, Ankrd11, Il1rapl1, Adamts14, Cox7b, Cryba1, Col3a1, Gja1, Bcor, Dact1, Ube3b, Prss23, Pak3, Pclo, Naa10, Rere, Arhgap35, Pxdn, Smarca2, B9d2, Cep41,
Tns2, P4hb, Cyp4v3, Cc2d2a, Smg9, Cplane1, Nhs, Scarf2, Kat6b, Dagla, Bclaf1, Fat1, Champ1, Ctnnb1, Trpm3, Ltbp2, Oca2, Adamtsl4, Actg1, Arhgap29, Dyrk1a, Efnb1, Mtss2, Ash1l, Cdon,
Specc1l, Tmem216, Vrk1, Wnt7b, Ctcf, Pdia6, Otx2, Gnb5, Gja8, Tenm3, Trp63, Flt1, Wdr37, Mab21l2, Ephb2, Acta1, Sox11, Smad4, Smchd1, Nrp1, Fus, Stag2, Fzd4, Borcs6, Pigl,
Cdk13, Rab3gap1, Fto, Armc9, Chd4, Micall2, Ofd1, Kdr, Satb2, Mks1, Capsl, Caprin2, Wdr45, Hmx1, Zfp407, Tmem237, Lamb2, Exosc9, Prss56, Pten, Smo, Tsc1, Rab3gap2, Rbsn, Mitf,
Gli3, Huwe1, Gdf6, Piezo2, Arpc4, Cdk5rap2, Prpf8, Mir204, Porcn, Med12, Tmsb4x, Ercc6, Tcf4, Mip, Rpgrip1l, Odad1, Slc16a12, Pax2, Cdh5, Lrrc8c, Ift140, Mau2, Mpc1, Glis3, Rpl10l,
Stra6, Hccs, Scnn1b, Tctn1, Ctdp1, Dicer1, Fgf8, Mfrp, Abcb6, B9d1, Tctn2, Hhat, Tlk2, Lrp2, Fzd5, Rlig1

Disease: Eye Abnormalities
Congenital absence of or defects in structures of the eye; may also be hereditary.
Identifier: DOID:9008296
Synonyms: ABNORMALITY OF THE EYE; eye abnormality; OCULAR ANOMALIES
Parent terms: is a eye disease; is a Congenital Abnormalities
Child terms with annotated genes: exudative vitreoretinopathy (12); popliteal pterygium syndrome (3); persistent hyperplastic primary vitreous (10); oculodentodigital dysplasia (2); Cole-Carpenter syndrome (2); oculoauricular syndrome (2); ablepharon macrostomia syndrome (1); 3MC syndrome 1 (2); anterior segment dysgenesis (33); Duane-radial ray syndrome (1); Pierson syndrome (3); foveal hypoplasia 2 (1); congenital myelofibrosis with anemia, neutropenia, developmental delay, and ocular abnormalities (1); DeSanto-Shinawi syndrome (1); neurodevelopmental disorder with eye movement abnormalities and ataxia (1); intellectual developmental disorder with ocular anomalies and distinctive facial features (1); ankyloblepharon-ectodermal defects-cleft lip/palate syndrome (1); Stromme syndrome (1); Joubert syndrome 1 (32); Joubert Syndrome 2 (1); Joubert syndrome 9 (4); CODAS syndrome (1); oblique facial clefting 1 (1); cryptophthalmia (16); blepharophimosis (27); microphthalmia (116); hydrophthalmos (7); coloboma (92); aniridia (8); Axenfeld-Rieger syndrome (9); De Hauwere syndrome (2); Craniofacial Anomalies and Anterior Segment Dysgenesis Syndrome (1); Microcornea, Myopic Chorioretinal Atrophy, and Telecanthus (1); Kapur-Toriello Syndrome (1); Congenital Nephrotic Syndrome with or without Ocular Abnormalities (3); OCULOGASTROINTESTINAL NEURODEVELOPMENTAL SYNDROME (1); Anophthalmia (16); SHORT STATURE, IMPAIRED INTELLECTUAL DEVELOPMENT, MICROCEPHALY, HYPOTONIA, AND OCULAR ANOMALIES (1); PHACE Association (1); NEURODEVELOPMENTAL DISORDER WITH INTENTION TREMOR, PYRAMIDAL SIGNS, DYSPRAXIA, AND OCULAR ANOMALIES (1); Ectopia Lentis (8); Neurodevelopmental Disorder with or without Anomalies of the Brain, Eye, or Heart (1); Basel-Vanagaite-Smirin-Yosef syndrome (1); Developmental Delay, Language Impairment, and Ocular Abnormalities (1); Brittle Cornea Syndrome (2); Retinal Dysplasia (4); TIMES Syndrome (1); Neuroocular syndrome (2)
